Regulon: Dca32515 targets (part 1 of 2)
Species: Dianthus caryophyllus
Database: PlantRegMap
Method: promoter scan with the factor's binding motif, no further support

Genes with the motif in their promoter (5972):
Dca100 Dca10051 Dca10053 Dca10071 Dca10073 Dca10081 Dca1009 Dca10090 Dca10103 Dca10106 Dca10108 Dca10119 Dca1013 Dca10135 Dca10140 Dca10143 Dca10154 Dca10160 Dca10170 Dca10184 Dca10191 Dca10195 Dca10227 Dca10245 Dca10256
Dca1026 Dca10295 Dca10311 Dca10312 Dca10313 Dca10314 Dca1032 Dca10332 Dca10333 Dca10344 Dca10345 Dca10349 Dca10356 Dca10370 Dca10373 Dca10375 Dca10382 Dca10387 Dca10388 Dca10400 Dca10412 Dca10414 Dca10427 Dca10438 Dca10465
Dca10470 Dca10481 Dca10490 Dca10506 Dca10520 Dca10536 Dca10559 Dca10560 Dca10563 Dca10577 Dca10587 Dca10589 Dca10594 Dca10604 Dca10609 Dca1064 Dca10655 Dca10656 Dca10664 Dca10665 Dca10706 Dca10728 Dca10730 Dca1075 Dca10751
Dca10768 Dca1077 Dca10776 Dca10784 Dca10811 Dca10812 Dca10817 Dca10818 Dca10821 Dca10829 Dca10835 Dca10839 Dca10852 Dca10864 Dca10867 Dca10880 Dca1093 Dca10946 Dca10947 Dca10948 Dca10949 Dca10950 Dca10953 Dca10961 Dca10971
Dca10972 Dca10978 Dca10982 Dca10987 Dca11015 Dca11023 Dca11027 Dca11028 Dca11036 Dca11042 Dca11043 Dca11060 Dca11073 Dca1108 Dca11091 Dca11096 Dca111 Dca11105 Dca11110 Dca11111 Dca11112 Dca11115 Dca11118 Dca11143 Dca11153
Dca11154 Dca11156 Dca11168 Dca11180 Dca11195 Dca11196 Dca11208 Dca11222 Dca11227 Dca11243 Dca11247 Dca11248 Dca11263 Dca11269 Dca11273 Dca11294 Dca11295 Dca11308 Dca11309 Dca11310 Dca11339 Dca11341 Dca11351 Dca1136 Dca11373
Dca11381 Dca114 Dca1140 Dca11429 Dca1143 Dca11480 Dca11485 Dca11488 Dca115 Dca11514 Dca11520 Dca11530 Dca11538 Dca11543 Dca11547 Dca11558 Dca11559 Dca11562 Dca11565 Dca11566 Dca11596 Dca11601 Dca11612 Dca11614 Dca11615
Dca11617 Dca11618 Dca11632 Dca11666 Dca11675 Dca11710 Dca11715 Dca11727 Dca11739 Dca11750 Dca11755 Dca1176 Dca11763 Dca1178 Dca11798 Dca118 Dca11810 Dca11811 Dca11813 Dca1182 Dca11835 Dca11861 Dca11864 Dca11870 Dca11872
Dca11879 Dca11926 Dca11940 Dca11942 Dca11952 Dca11958 Dca11964 Dca11976 Dca1198 Dca11993 Dca11999 Dca120 Dca12004 Dca12033 Dca1205 Dca12052 Dca12061 Dca12074 Dca12076 Dca12085 Dca12096 Dca12104 Dca12108 Dca12111 Dca12112
Dca12137 Dca12141 Dca12143 Dca12153 Dca12162 Dca12171 Dca12189 Dca12207 Dca12212 Dca12213 Dca12215 Dca12217 Dca1222 Dca1225 Dca12251 Dca12269 Dca12272 Dca12282 Dca12291 Dca12296 Dca12300 Dca12328 Dca1233 Dca12362 Dca12388
Dca12402 Dca12416 Dca12423 Dca12437 Dca12439 Dca12442 Dca12448 Dca12452 Dca12453 Dca12463 Dca12475 Dca12480 Dca12481 Dca12488 Dca12490 Dca12491 Dca12498 Dca12511 Dca12513 Dca12528 Dca12531 Dca12562 Dca12565 Dca12567 Dca126
Dca12601 Dca12607 Dca12608 Dca12609 Dca12616 Dca12618 Dca12621 Dca12624 Dca12646 Dca127 Dca12700 Dca12704 Dca12705 Dca12706 Dca12710 Dca1273 Dca12737 Dca12762 Dca12763 Dca12767 Dca12770 Dca1278 Dca12781 Dca12795 Dca12802
Dca12807 Dca12811 Dca12821 Dca12822 Dca12849 Dca12856 Dca12884 Dca12887 Dca12888 Dca12893 Dca12910 Dca12917 Dca1292 Dca12920 Dca12936 Dca12944 Dca12968 Dca12976 Dca12977 Dca12982 Dca12986 Dca12992 Dca13002 Dca13054 Dca13062
Dca13084 Dca13090 Dca13093 Dca1310 Dca13101 Dca13126 Dca13139 Dca13153 Dca13160 Dca13180 Dca13185 Dca13188 Dca13191 Dca13193 Dca13195 Dca13196 Dca13197 Dca13198 Dca13225 Dca13234 Dca13257 Dca13269 Dca13289 Dca13292 Dca13293
Dca13336 Dca13338 Dca13339 Dca13341 Dca13343 Dca13344 Dca13345 Dca13348 Dca13373 Dca13374 Dca13377 Dca13385 Dca13416 Dca13425 Dca1345 Dca13459 Dca13460 Dca13462 Dca13479 Dca135 Dca13506 Dca13507 Dca13510 Dca13516 Dca13525
Dca13532 Dca13537 Dca13546 Dca13548 Dca13549 Dca13571 Dca13579 Dca13586 Dca13593 Dca1360 Dca13654 Dca13659 Dca13666 Dca13670 Dca13671 Dca13701 Dca13708 Dca13733 Dca13739 Dca13742 Dca13753 Dca13767 Dca13772 Dca13774 Dca13783
Dca13796 Dca13797 Dca13806 Dca1382 Dca13837 Dca13854 Dca13856 Dca13857 Dca13858 Dca13862 Dca1388 Dca13882 Dca13897 Dca1390 Dca13900 Dca1391 Dca13915 Dca13931 Dca13935 Dca13936 Dca1395 Dca13973 Dca1398 Dca13984 Dca13987
Dca13997 Dca13998 Dca14016 Dca14017 Dca14042 Dca14063 Dca14064 Dca14070 Dca14099 Dca14108 Dca14114 Dca14124 Dca14146 Dca14159 Dca14170 Dca14173 Dca14175 Dca1419 Dca14193 Dca14196 Dca14201 Dca14209 Dca14251 Dca14254 Dca14258
Dca14276 Dca14284 Dca14301 Dca14302 Dca14325 Dca14338 Dca14348 Dca14356 Dca14363 Dca14368 Dca14377 Dca1439 Dca14398 Dca14414 Dca14427 Dca14435 Dca1444 Dca14462 Dca14488 Dca14507 Dca14508 Dca14509 Dca14513 Dca14519 Dca14521
Dca1453 Dca14534 Dca14542 Dca14576 Dca14582 Dca14602 Dca1461 Dca1462 Dca14632 Dca14633 Dca14638 Dca1464 Dca14644 Dca14671 Dca14677 Dca14689 Dca14690 Dca14698 Dca14706 Dca14707 Dca14709 Dca14726 Dca14727 Dca14743 Dca1475
Dca14759 Dca14778 Dca14791 Dca1480 Dca14810 Dca14823 Dca1483 Dca14854 Dca1486 Dca14862 Dca14865 Dca14877 Dca14880 Dca14883 Dca14902 Dca14905 Dca14927 Dca14939 Dca14941 Dca14948 Dca14953 Dca14956 Dca14968 Dca14970 Dca14971
Dca14977 Dca14979 Dca14989 Dca15004 Dca1502 Dca15066 Dca15081 Dca15101 Dca15112 Dca15125 Dca15129 Dca15131 Dca15136 Dca15145 Dca15162 Dca15181 Dca15204 Dca15205 Dca15206 Dca15212 Dca15214 Dca15243 Dca15265 Dca15266 Dca15288
Dca15309 Dca15318 Dca15324 Dca15325 Dca15329 Dca15368 Dca15384 Dca15399 Dca15422 Dca15432 Dca15433 Dca15447 Dca15453 Dca15455 Dca15482 Dca15483 Dca15484 Dca15485 Dca15487 Dca15489 Dca15490 Dca15492 Dca15497 Dca15499 Dca15503
Dca15508 Dca15537 Dca15543 Dca15546 Dca1556 Dca15566 Dca15568 Dca15587 Dca15610 Dca15611 Dca15621 Dca15624 Dca15626 Dca15627 Dca15637 Dca15638 Dca15640 Dca15658 Dca15669 Dca15687 Dca15700 Dca15729 Dca15744 Dca15805 Dca15806
Dca15807 Dca15808 Dca15809 Dca15810 Dca15829 Dca1583 Dca15833 Dca15842 Dca1585 Dca15850 Dca15872 Dca15882 Dca1589 Dca15891 Dca15895 Dca15902 Dca15905 Dca15906 Dca15907 Dca15922 Dca15937 Dca15952 Dca15967 Dca15969 Dca15978
Dca15981 Dca16002 Dca16004 Dca16006 Dca16018 Dca16025 Dca16036 Dca16046 Dca16047 Dca16049 Dca16054 Dca16075 Dca16078 Dca16079 Dca16095 Dca16098 Dca16140 Dca16147 Dca16194 Dca16199 Dca16210 Dca16212 Dca16215 Dca16220 Dca16221
Dca16223 Dca16234 Dca16238 Dca16244 Dca16245 Dca1625 Dca16254 Dca16257 Dca16258 Dca16266 Dca16268 Dca16271 Dca16301 Dca16306 Dca16321 Dca16323 Dca16332 Dca16335 Dca16336 Dca16342 Dca1635 Dca16366 Dca16368 Dca16376 Dca1638
Dca16390 Dca16393 Dca16409 Dca16416 Dca16417 Dca16431 Dca16456 Dca16470 Dca1649 Dca16490 Dca16492 Dca165 Dca16502 Dca16504 Dca16520 Dca16524 Dca16527 Dca16537 Dca16538 Dca16539 Dca16548 Dca16564 Dca16602 Dca16623 Dca16630
Dca1664 Dca1670 Dca16703 Dca16707 Dca1673 Dca16730 Dca16733 Dca16753 Dca16760 Dca16761 Dca16765 Dca16781 Dca16784 Dca16795 Dca16796 Dca16808 Dca16815 Dca16829 Dca16847 Dca16864 Dca16871 Dca16872 Dca16877 Dca16879 Dca16886
Dca1689 Dca16906 Dca16909 Dca16934 Dca16936 Dca16945 Dca16951 Dca16955 Dca16956 Dca16973 Dca16985 Dca16987 Dca16989 Dca17 Dca17010 Dca17021 Dca17023 Dca17024 Dca17026 Dca17051 Dca17054 Dca17055 Dca17061 Dca17073 Dca17085
Dca17106 Dca17134 Dca17135 Dca17152 Dca17159 Dca17161 Dca1717 Dca17208 Dca17213 Dca17217 Dca1722 Dca17259 Dca17278 Dca17300 Dca17302 Dca17304 Dca1731 Dca17310 Dca17313 Dca17329 Dca17344 Dca17349 Dca17359 Dca1736 Dca17368
Dca17374 Dca17376 Dca17380 Dca17386 Dca17412 Dca17429 Dca1743 Dca17431 Dca17437 Dca17449 Dca17471 Dca17495 Dca17497 Dca17512 Dca17515 Dca17524 Dca17532 Dca1754 Dca17559 Dca17561 Dca17572 Dca17574 Dca17591 Dca17592 Dca17597
Dca17598 Dca176 Dca17614 Dca17637 Dca17644 Dca17652 Dca17659 Dca17668 Dca17674 Dca1768 Dca17682 Dca17686 Dca17692 Dca1770 Dca17707 Dca17712 Dca17715 Dca17733 Dca17744 Dca1775 Dca17751 Dca17762 Dca17773 Dca17781 Dca17787
Dca17790 Dca17796 Dca17801 Dca17824 Dca17827 Dca17828 Dca17830 Dca17839 Dca17845 Dca17850 Dca17869 Dca17875 Dca17879 Dca17885 Dca17887 Dca17888 Dca1789 Dca17915 Dca17923 Dca17924 Dca17949 Dca17954 Dca17964 Dca1797 Dca17992
Dca17996 Dca18032 Dca18035 Dca18038 Dca18059 Dca1808 Dca18083 Dca18093 Dca18095 Dca18100 Dca18103 Dca18107 Dca18136 Dca18137 Dca1814 Dca18142 Dca18153 Dca18178 Dca18208 Dca18221 Dca18223 Dca18266 Dca18291 Dca18294 Dca1831
Dca18321 Dca18344 Dca18355 Dca18359 Dca18371 Dca18374 Dca18398 Dca18411 Dca18418 Dca18428 Dca18485 Dca18506 Dca18508 Dca18519 Dca18522 Dca18531 Dca1854 Dca18543 Dca18550 Dca1856 Dca18590 Dca18592 Dca18618 Dca18625 Dca18635
Dca18648 Dca18663 Dca18685 Dca187 Dca18710 Dca18732 Dca18744 Dca18767 Dca18769 Dca18780 Dca18781 Dca18782 Dca18783 Dca1880 Dca18809 Dca18814 Dca18816 Dca18817 Dca18818 Dca18819 Dca18825 Dca18842 Dca18845 Dca18867 Dca1891
Dca18913 Dca18914 Dca18952 Dca18959 Dca18961 Dca18986 Dca19005 Dca19029 Dca19046 Dca19048 Dca19053 Dca19057 Dca1906 Dca19068 Dca19070 Dca19083 Dca19085 Dca19104 Dca19108 Dca19112 Dca1912 Dca19122 Dca19127 Dca19137 Dca1914
Dca19147 Dca19150 Dca19168 Dca19170 Dca19176 Dca19179 Dca19191 Dca192 Dca19209 Dca19215 Dca19216 Dca19223 Dca19226 Dca19228 Dca19230 Dca19234 Dca19235 Dca19236 Dca19238 Dca19240 Dca19244 Dca19245 Dca19251 Dca19263 Dca19265
Dca19267 Dca19268 Dca19269 Dca19276 Dca19278 Dca19284 Dca19288 Dca19289 Dca19293 Dca19299 Dca19302 Dca19311 Dca19312 Dca19313 Dca19320 Dca19330 Dca19350 Dca19364 Dca19366 Dca19369 Dca19396 Dca19400 Dca19407 Dca19419 Dca1943
Dca19439 Dca19442 Dca19471 Dca19491 Dca19501 Dca19502 Dca1954 Dca19545 Dca19546 Dca19547 Dca19549 Dca19559 Dca19562 Dca19566 Dca19567 Dca19575 Dca19595 Dca19597 Dca19607 Dca19611 Dca19613 Dca19618 Dca19621 Dca19627 Dca19629
Dca19632 Dca19654 Dca19660 Dca19663 Dca19665 Dca19674 Dca19698 Dca1972 Dca19729 Dca1974 Dca19744 Dca19769 Dca19776 Dca19786 Dca19789 Dca19790 Dca19793 Dca19797 Dca19798 Dca19806 Dca19809 Dca19811 Dca19813 Dca19816 Dca19818
Dca19819 Dca19820 Dca19821 Dca19829 Dca19849 Dca19853 Dca19854 Dca19871 Dca19876 Dca19877 Dca1992 Dca19920 Dca19928 Dca19958 Dca19959 Dca19963 Dca19973 Dca19994 Dca20 Dca20015 Dca20022 Dca20044 Dca20048 Dca20049 Dca2005
Dca20054 Dca20055 Dca20058 Dca20066 Dca20068 Dca20087 Dca20089 Dca20111 Dca20129 Dca20130 Dca20131 Dca20154 Dca20158 Dca20170 Dca20171 Dca20174 Dca20179 Dca20188 Dca20196 Dca20197 Dca2020 Dca20218 Dca2022 Dca20224 Dca20248
Dca2026 Dca2027 Dca20271 Dca20273 Dca20280 Dca20286 Dca20289 Dca20291 Dca20294 Dca20308 Dca20316 Dca20328 Dca20330 Dca20346 Dca20377 Dca20389 Dca204 Dca20401 Dca20417 Dca20428 Dca20437 Dca20447 Dca20459 Dca2046 Dca20464
Dca20466 Dca20473 Dca20475 Dca20479 Dca20506 Dca20519 Dca20545 Dca206 Dca20603 Dca20611 Dca20623 Dca20660 Dca2067 Dca20676 Dca20685 Dca20688 Dca207 Dca20707 Dca20709 Dca20714 Dca20716 Dca20718 Dca20741 Dca20761 Dca20775
Dca20779 Dca20799 Dca208 Dca20810 Dca2084 Dca20852 Dca2086 Dca20875 Dca20880 Dca20882 Dca20883 Dca20884 Dca20885 Dca20891 Dca20905 Dca20907 Dca20927 Dca20941 Dca2096 Dca20960 Dca20961 Dca20994 Dca21006 Dca21007 Dca21036
Dca21041 Dca21047 Dca21061 Dca21066 Dca21076 Dca21077 Dca2109 Dca21097 Dca21105 Dca21106 Dca21112 Dca21114 Dca21137 Dca21149 Dca21167 Dca21177 Dca21187 Dca21197 Dca21200 Dca21229 Dca21236 Dca21243 Dca21255 Dca21261 Dca21264
Dca21303 Dca21304 Dca21371 Dca21372 Dca21376 Dca21382 Dca21385 Dca21386 Dca21389 Dca21393 Dca214 Dca21409 Dca21440 Dca21453 Dca21465 Dca21466 Dca21477 Dca21478 Dca21481 Dca21482 Dca21485 Dca21497 Dca21501 Dca21515 Dca21521
Dca21552 Dca21563 Dca21595 Dca21596 Dca21608 Dca21614 Dca21618 Dca21631 Dca21638 Dca21639 Dca21643 Dca21665 Dca21670 Dca21693 Dca21702 Dca21703 Dca2171 Dca21710 Dca21712 Dca21744 Dca21754 Dca21758 Dca21759 Dca21766 Dca21768
Dca21775 Dca21801 Dca21809 Dca21826 Dca21839 Dca21843 Dca21868 Dca21871 Dca21896 Dca21928 Dca21932 Dca21959 Dca21960 Dca21979 Dca2199 Dca220 Dca22005 Dca22007 Dca22023 Dca22031 Dca22035 Dca22073 Dca22075 Dca22085 Dca22100
Dca22123 Dca22124 Dca22126 Dca22130 Dca22131 Dca2214 Dca22149 Dca22156 Dca22181 Dca22187 Dca22190 Dca222 Dca22231 Dca22238 Dca22242 Dca22246 Dca22260 Dca22261 Dca22268 Dca2227 Dca22274 Dca22302 Dca22311 Dca22325 Dca22330
Dca22335 Dca22337 Dca22357 Dca22366 Dca22382 Dca22386 Dca22399 Dca22417 Dca22423 Dca22431 Dca22443 Dca22450 Dca22452 Dca22453 Dca22468 Dca22472 Dca22488 Dca225 Dca22520 Dca22525 Dca22528 Dca22532 Dca22545 Dca22546 Dca22548
Dca22561 Dca22571 Dca22572 Dca22581 Dca226 Dca22601 Dca22608 Dca22609 Dca22616 Dca2262 Dca22636 Dca22640 Dca22642 Dca22649 Dca22688 Dca22692 Dca227 Dca22706 Dca22733 Dca22748 Dca22751 Dca22754 Dca22763 Dca22777 Dca22789
Dca22792 Dca2280 Dca22802 Dca22817 Dca22826 Dca22833 Dca22848 Dca22865 Dca22874 Dca22882 Dca22884 Dca22895 Dca22902 Dca22904 Dca22914 Dca22920 Dca22937 Dca22938 Dca22954 Dca22967 Dca22973 Dca22985 Dca22987 Dca22991 Dca22995
Dca22998 Dca23007 Dca23010 Dca23026 Dca23034 Dca23039 Dca23041 Dca23042 Dca23046 Dca23051 Dca23052 Dca23063 Dca23080 Dca231 Dca23107 Dca23109 Dca23129 Dca23136 Dca23151 Dca23158 Dca23162 Dca23166 Dca23171 Dca23178 Dca2321
Dca23221 Dca23245 Dca23246 Dca23270 Dca23279 Dca2328 Dca23283 Dca23284 Dca23306 Dca23322 Dca23324 Dca23331 Dca23344 Dca23366 Dca23370 Dca23378 Dca23387 Dca23394 Dca23395 Dca23398 Dca23399 Dca23401 Dca23402 Dca23413 Dca23424
Dca23438 Dca23440 Dca23444 Dca23451 Dca23461 Dca23464 Dca23484 Dca23505 Dca23512 Dca23515 Dca23517 Dca23529 Dca2355 Dca23552 Dca23558 Dca2356 Dca23562 Dca23563 Dca23566 Dca23590 Dca23621 Dca23642 Dca23666 Dca23669 Dca23673
Dca23683 Dca23685 Dca23714 Dca23720 Dca23721 Dca23728 Dca23730 Dca23738 Dca23770 Dca23792 Dca23817 Dca23821 Dca23824 Dca23828 Dca23829 Dca23833 Dca23835 Dca23839 Dca23860 Dca23871 Dca23877 Dca23883 Dca2391 Dca23925 Dca23926
Dca23934 Dca23938 Dca23939 Dca23944 Dca23945 Dca23951 Dca23952 Dca23969 Dca23996 Dca24000 Dca24010 Dca24032 Dca24039 Dca2404 Dca24041 Dca24048 Dca24050 Dca24058 Dca24069 Dca24080 Dca24081 Dca24083 Dca24097 Dca24132 Dca24133
Dca24137 Dca24139 Dca24143 Dca24162 Dca24171 Dca24192 Dca24194 Dca24259 Dca24270 Dca24271 Dca24292 Dca243 Dca24300 Dca2433 Dca24331 Dca24340 Dca24342 Dca24345 Dca24352 Dca24381 Dca24382 Dca24393 Dca244 Dca24406 Dca24414
Dca24438 Dca24451 Dca24456 Dca24465 Dca24480 Dca24493 Dca24495 Dca24496 Dca24498 Dca24515 Dca24526 Dca24528 Dca24534 Dca24538 Dca2454 Dca24544 Dca2455 Dca2456 Dca24564 Dca2458 Dca24620 Dca24635 Dca24644 Dca24646 Dca24649
Dca24651 Dca24674 Dca24683 Dca24685 Dca24686 Dca24691 Dca24698 Dca24702 Dca24710 Dca24716 Dca24726 Dca24727 Dca24728 Dca24729 Dca24732 Dca24734 Dca24736 Dca24750 Dca24753 Dca24754 Dca24760 Dca24771 Dca24777 Dca24790 Dca248
Dca24800 Dca24821 Dca24823 Dca24828 Dca24831 Dca24833 Dca24834 Dca24845 Dca24872 Dca24897 Dca249 Dca24905 Dca24908 Dca24912 Dca24916 Dca24938 Dca24942 Dca24952 Dca24961 Dca24985 Dca24990 Dca24992 Dca250 Dca25002 Dca25003
Dca25028 Dca25034 Dca25039 Dca25051 Dca25060 Dca25084 Dca25104 Dca25111 Dca2512 Dca25125 Dca25134 Dca25136 Dca25140 Dca25141 Dca25152 Dca25160 Dca25166 Dca25172 Dca25185 Dca25205 Dca25210 Dca25214 Dca25216 Dca25221 Dca25231
Dca25242 Dca25252 Dca25253 Dca25257 Dca25259 Dca25270 Dca25323 Dca25324 Dca25339 Dca25344 Dca25369 Dca2539 Dca25391 Dca25398 Dca25404 Dca25407 Dca25428 Dca25488 Dca2549 Dca25492 Dca25499 Dca2550 Dca25506 Dca25539 Dca25540
Dca25541 Dca25548 Dca25560 Dca25572 Dca25573 Dca25574 Dca25579 Dca25582 Dca25592 Dca25601 Dca25622 Dca25678 Dca25679 Dca2568 Dca25688 Dca25737 Dca25742 Dca25743 Dca2575 Dca25755 Dca25763 Dca25766 Dca25782 Dca25788 Dca25798
Dca2580 Dca25801 Dca25804 Dca25805 Dca25810 Dca25817 Dca25824 Dca25831 Dca25832 Dca25853 Dca25888 Dca25897 Dca25938 Dca25939 Dca25942 Dca25957 Dca25968 Dca25983 Dca25984 Dca25985 Dca26005 Dca26014 Dca26015 Dca26016 Dca26018
Dca26026 Dca26036 Dca26042 Dca26055 Dca26060 Dca26067 Dca26076 Dca26077 Dca26104 Dca26108 Dca26112 Dca26124 Dca26137 Dca26145 Dca26147 Dca26148 Dca26160 Dca26165 Dca26168 Dca26169 Dca26170 Dca26180 Dca26187 Dca26197 Dca26203
Dca26205 Dca2623 Dca26234 Dca26246 Dca26269 Dca26271 Dca26272 Dca2628 Dca2629 Dca26297 Dca26306 Dca26311 Dca26314 Dca26326 Dca26333 Dca26341 Dca2636 Dca26374 Dca26409 Dca2641 Dca26416 Dca26418 Dca26441 Dca26448 Dca26470
Dca26477 Dca26478 Dca26487 Dca26497 Dca26499 Dca26504 Dca26512 Dca26515 Dca26547 Dca26581 Dca26592 Dca2660 Dca26617 Dca26618 Dca26623 Dca26654 Dca26660 Dca26662 Dca26665 Dca26710 Dca26711 Dca26725 Dca26736 Dca26741 Dca26751
Dca26752 Dca26764 Dca26766 Dca26773 Dca26789 Dca26828 Dca26853 Dca26854 Dca26881 Dca26903 Dca26908 Dca26915 Dca26922 Dca26926 Dca26927 Dca26928 Dca26929 Dca26950 Dca26951 Dca26955 Dca2696 Dca26978 Dca27016 Dca2705 Dca27059
Dca27074 Dca27086 Dca27090 Dca2710 Dca27101 Dca27110 Dca27123 Dca27125 Dca27127 Dca27141 Dca27144 Dca27145 Dca2715 Dca27156 Dca27159 Dca27161 Dca27163 Dca27164 Dca27171 Dca27172 Dca27173 Dca27179 Dca27186 Dca27223 Dca27225
Dca27257 Dca27261 Dca27269 Dca27274 Dca27299 Dca27303 Dca27311 Dca27324 Dca27327 Dca27344 Dca27347 Dca27362 Dca27374 Dca27378 Dca27382 Dca27383 Dca27387 Dca27394 Dca27417 Dca27418 Dca27421 Dca27426 Dca27433 Dca2744 Dca27447
Dca27470 Dca27471 Dca27473 Dca27478 Dca27483 Dca27501 Dca27532 Dca27558 Dca27585 Dca27592 Dca27596 Dca27599 Dca27612 Dca27614 Dca27617 Dca27638 Dca27642 Dca27650 Dca27654 Dca27683 Dca27687 Dca27688 Dca27693 Dca27697 Dca27715
Dca27732 Dca27742 Dca27744 Dca27765 Dca27777 Dca27786 Dca27789 Dca2779 Dca27790 Dca27798 Dca27805 Dca27811 Dca27825 Dca27835 Dca27845 Dca27848 Dca27866 Dca27880 Dca27887 Dca2790 Dca27906 Dca27924 Dca27925 Dca2793 Dca27963
Dca27971 Dca27972 Dca27973 Dca27974 Dca27980 Dca28028 Dca28043 Dca28046 Dca28053 Dca28060 Dca28069 Dca28075 Dca28099 Dca28131 Dca28149 Dca28157 Dca2818 Dca28180 Dca28181 Dca28186 Dca28205 Dca28210 Dca28212 Dca28217 Dca28252
Dca28253 Dca28271 Dca28276 Dca28277 Dca28284 Dca28285 Dca28300 Dca28304 Dca28327 Dca28330 Dca28331 Dca28368 Dca28379 Dca28395 Dca28408 Dca28418 Dca28422 Dca28431 Dca28498 Dca28499 Dca28507 Dca28510 Dca28522 Dca28532 Dca28547
Dca28557 Dca28565 Dca28574 Dca28576 Dca28583 Dca28584 Dca28589 Dca28591 Dca28602 Dca28607 Dca28652 Dca28654 Dca28674 Dca28679 Dca28680 Dca28684 Dca28696 Dca2870 Dca28703 Dca28731 Dca28748 Dca28757 Dca2877 Dca28784 Dca28785
Dca28807 Dca28809 Dca28812 Dca28814 Dca28817 Dca28824 Dca2883 Dca28831 Dca28838 Dca28839 Dca28861 Dca28863 Dca28866 Dca28878 Dca28880 Dca28883 Dca28887 Dca2889 Dca28909 Dca28910 Dca28919 Dca28932 Dca28942 Dca28945 Dca28947
Dca28952 Dca28953 Dca28962 Dca28964 Dca28986 Dca2899 Dca2900 Dca29005 Dca29021 Dca29023 Dca2903 Dca29033 Dca29035 Dca29037 Dca29038 Dca29039 Dca2904 Dca29070 Dca29091 Dca29092 Dca29095 Dca29097 Dca2910 Dca29100 Dca29132
Dca29140 Dca29150 Dca29188 Dca29191 Dca29197 Dca29206 Dca29219 Dca29228 Dca29232 Dca29240 Dca29254 Dca29255 Dca29260 Dca29263 Dca29264 Dca29272 Dca29281 Dca29289 Dca29291 Dca29295 Dca29299 Dca29301 Dca29302 Dca29307 Dca29322
Dca29365 Dca29375 Dca29393 Dca29404 Dca29406 Dca29412 Dca29415 Dca29437 Dca29440 Dca29442 Dca29466 Dca2947 Dca29470 Dca29480 Dca29499 Dca29502 Dca29548 Dca29557 Dca29560 Dca29572 Dca29573 Dca29583 Dca29587 Dca29615 Dca29643
Dca29646 Dca29648 Dca29649 Dca29665 Dca29745 Dca29747 Dca29748 Dca29749 Dca29750 Dca29751 Dca29753 Dca29758 Dca29761 Dca2977 Dca29803 Dca29807 Dca29813 Dca29829 Dca2983 Dca29830 Dca29876 Dca29878 Dca29889 Dca29895 Dca29903
Dca29913 Dca29915 Dca29918 Dca29926 Dca29945 Dca29946 Dca2995 Dca29964 Dca29969 Dca29974 Dca29975 Dca29976 Dca2998 Dca29993 Dca29996 Dca30000 Dca30005 Dca30006 Dca30012 Dca30030 Dca30031 Dca30033 Dca30046 Dca30066 Dca30072
Dca30073 Dca30082 Dca30093 Dca30096 Dca30099 Dca30100 Dca30101 Dca30109 Dca30117 Dca30123 Dca30130 Dca30131 Dca3015 Dca30162 Dca30168 Dca30201 Dca30202 Dca30203 Dca30211 Dca30214 Dca30216 Dca30241 Dca30255 Dca30259 Dca30265
Dca30268 Dca30290 Dca30297 Dca30299 Dca3030 Dca30306 Dca30338 Dca30349 Dca30360 Dca30371 Dca30384 Dca30424 Dca30427 Dca30435 Dca30444 Dca30448 Dca30452 Dca30453 Dca30461 Dca30464 Dca30468 Dca30476 Dca30477 Dca30495 Dca30496
Dca30499 Dca30502 Dca30531 Dca30533 Dca3054 Dca30540 Dca30555 Dca30564 Dca30573 Dca30575 Dca30581 Dca30589 Dca30592 Dca30597 Dca306 Dca30609 Dca30616 Dca30633 Dca30634 Dca30638 Dca30639 Dca30641 Dca30654 Dca30655 Dca30659
Dca30661 Dca30663 Dca30687 Dca30695 Dca30743 Dca30751 Dca30758 Dca30760 Dca30763 Dca30773 Dca30774 Dca30801 Dca30809 Dca3081 Dca3082 Dca3083 Dca30831 Dca30841 Dca30861 Dca30876 Dca30878 Dca30893 Dca30894 Dca30895 Dca30896
Dca30897 Dca30902 Dca30904 Dca30905 Dca30906 Dca30907 Dca30910 Dca30913 Dca30918 Dca30919 Dca30923 Dca30927 Dca30942 Dca30976 Dca30977 Dca30983 Dca30986 Dca30996 Dca31004 Dca31010 Dca31034 Dca31041 Dca3107 Dca31071 Dca31075
Dca3108 Dca31090 Dca31119 Dca31127 Dca31163 Dca31165 Dca3117 Dca31177 Dca31186 Dca312 Dca31208 Dca3122 Dca3125 Dca31273 Dca31281 Dca31282 Dca31285 Dca31302 Dca31336 Dca31368 Dca31373 Dca3138 Dca31390 Dca31393 Dca31394
Dca31399 Dca31407 Dca31408 Dca31411 Dca31443 Dca31448 Dca3145 Dca31460 Dca31469 Dca31473 Dca31481 Dca31482 Dca31503 Dca31504 Dca31512 Dca31520 Dca31522 Dca3153 Dca31585 Dca31593 Dca31605 Dca31606 Dca31610 Dca31615 Dca31617
Dca31618 Dca31619 Dca31621 Dca31638 Dca31642 Dca31645 Dca31698 Dca31699 Dca31705 Dca31706 Dca31707 Dca31712 Dca31742 Dca31746 Dca31751 Dca31811 Dca31812 Dca31825 Dca31850 Dca31867 Dca3189 Dca31951 Dca31955 Dca31979 Dca31980
Dca31986 Dca31993 Dca32 Dca32006 Dca32008 Dca32014 Dca32021 Dca32026 Dca32030 Dca32032 Dca32034 Dca32039 Dca32043 Dca32044 Dca32055 Dca32076 Dca32081 Dca32084 Dca3211 Dca32116 Dca32122 Dca32127 Dca32147 Dca32148 Dca32152
Dca32157 Dca32162 Dca32173 Dca32177 Dca32198 Dca32199 Dca32200 Dca32201 Dca32209 Dca32217 Dca32245 Dca3226 Dca32260 Dca32265 Dca32269 Dca32285 Dca32288 Dca32303 Dca3235 Dca32363 Dca32381 Dca32382 Dca32385 Dca32386 Dca32390
Dca32403 Dca32436 Dca32439 Dca32442 Dca32443 Dca32451 Dca32457 Dca32460 Dca32490 Dca32503 Dca32523 Dca32524 Dca32527 Dca32531 Dca32538 Dca32540 Dca32541 Dca32554 Dca32555 Dca32557 Dca32562 Dca32569 Dca32572 Dca3258 Dca32584
Dca32592 Dca32601 Dca32632 Dca32639 Dca32641 Dca32659 Dca32672 Dca32674 Dca32677 Dca32695 Dca32698 Dca32701 Dca32703 Dca3271 Dca32725 Dca32738 Dca32778 Dca32786 Dca32789 Dca32792 Dca32795 Dca32806 Dca32809 Dca32814 Dca32815
Dca3282 Dca32822 Dca32825 Dca32827 Dca32831 Dca32839 Dca32841 Dca32856 Dca32869 Dca3287 Dca3289 Dca32890 Dca32893 Dca32895 Dca32898 Dca32901 Dca32928 Dca32929 Dca32937 Dca32939 Dca32940 Dca32969 Dca32981 Dca33030 Dca33031
Dca33035 Dca33067 Dca3310 Dca33106 Dca33126 Dca33131 Dca33138 Dca33139 Dca33143 Dca33164 Dca33166 Dca33179 Dca33189 Dca33214 Dca33216 Dca3323 Dca33232 Dca33248 Dca3327 Dca33293 Dca33297 Dca33299 Dca33301 Dca33311 Dca33318
Dca3332 Dca33326 Dca33329 Dca33341 Dca33349 Dca33360 Dca33389 Dca3340 Dca33400 Dca33401 Dca33407 Dca33414 Dca33422 Dca33440 Dca33442 Dca33464 Dca33473 Dca33491 Dca33533 Dca33539 Dca33545 Dca3356 Dca33570 Dca3359 Dca33591
Dca33596 Dca33633 Dca33646 Dca33653 Dca33656 Dca33658 Dca3368 Dca33685 Dca33711 Dca33715 Dca33731 Dca33745 Dca33751 Dca33788 Dca3379 Dca33790 Dca33796 Dca33797 Dca33798 Dca33811 Dca33815 Dca33817 Dca33821 Dca33849 Dca33854
Dca33856 Dca33857 Dca33863 Dca33869 Dca33870 Dca33873 Dca33898 Dca33905 Dca33910 Dca33913 Dca33915 Dca33917 Dca33932 Dca33934 Dca33938 Dca3396 Dca33971 Dca33976 Dca33980 Dca33990 Dca3400 Dca34010 Dca34022 Dca34025 Dca34028
Dca34031 Dca34040 Dca34050 Dca34069 Dca34080 Dca34082 Dca34089 Dca34093 Dca34094 Dca34099 Dca34118 Dca3414 Dca34140 Dca34142 Dca34149 Dca34169 Dca34186 Dca34192 Dca34199 Dca34215 Dca34221 Dca34235 Dca34237 Dca3428 Dca34280
Dca34281 Dca34285 Dca34302 Dca3431 Dca34317 Dca34323 Dca34350 Dca34367 Dca34375 Dca34382 Dca34384 Dca34390 Dca34391 Dca34397 Dca34398 Dca34415 Dca34428 Dca34429 Dca34431 Dca34434 Dca34455 Dca34463 Dca34464 Dca34468 Dca34490
Dca34493 Dca34494 Dca34495 Dca34505 Dca34511 Dca34518 Dca34528 Dca34550 Dca34559 Dca3458 Dca34593 Dca3463 Dca34633 Dca34634 Dca34635 Dca34640 Dca34643 Dca34650 Dca34663 Dca34666 Dca3467 Dca34672 Dca34684 Dca34686 Dca34700
Dca34712 Dca34721 Dca34739 Dca34745 Dca3475 Dca34799 Dca34801 Dca34812 Dca34815 Dca34818 Dca34823 Dca3484 Dca34850 Dca34872 Dca34893 Dca34895 Dca3491 Dca34914 Dca34940 Dca34946 Dca34950 Dca34951 Dca34966 Dca34989 Dca34990
Dca34992 Dca34995 Dca35004 Dca35011 Dca35012 Dca35013 Dca35066 Dca35071 Dca35074 Dca35083 Dca35096 Dca35099 Dca35105 Dca35110 Dca35164 Dca352 Dca35206 Dca35208 Dca35219 Dca35240 Dca35245 Dca35250 Dca35260 Dca35265 Dca35275
Dca35279 Dca35284 Dca3529 Dca35301 Dca3531 Dca35334 Dca35341 Dca35373 Dca35400 Dca35414 Dca35432 Dca35436 Dca3547 Dca35483 Dca35497 Dca355 Dca35542 Dca35547 Dca35548 Dca35562 Dca3557 Dca35570 Dca35577 Dca35602 Dca35620
Dca35633 Dca35644 Dca35647 Dca35658 Dca35671 Dca35675 Dca35696 Dca35697 Dca3570 Dca35700 Dca35702 Dca35712 Dca3574 Dca35741 Dca35742 Dca35760 Dca35769 Dca35786 Dca35834 Dca35848 Dca35894 Dca359 Dca35900 Dca35902 Dca35909
Dca35914 Dca35915 Dca35918 Dca35921 Dca35928 Dca35938 Dca35949 Dca35970 Dca35989 Dca36016 Dca3603 Dca36035 Dca36037 Dca3604 Dca36040 Dca36041 Dca36049 Dca3605 Dca36050 Dca36067 Dca36070 Dca36110 Dca36125 Dca36131 Dca36141
Dca36142 Dca36145 Dca36146 Dca36149 Dca36166 Dca36177 Dca36179 Dca36189 Dca3620 Dca36202 Dca36203 Dca36207 Dca3622 Dca3623 Dca36234 Dca36238 Dca36249 Dca3625 Dca36250 Dca36251 Dca36253 Dca36261 Dca36267 Dca36268 Dca36271
Dca36272 Dca3628 Dca36289 Dca36292 Dca36298 Dca36305 Dca3631 Dca36312 Dca36322 Dca36340 Dca36369 Dca36378 Dca36386 Dca36395 Dca36397 Dca36403 Dca36411 Dca36412 Dca36442 Dca36445 Dca36446 Dca36452 Dca36455 Dca36462 Dca36465
Dca36498 Dca36513 Dca36514 Dca36522 Dca36526 Dca36528 Dca36529 Dca36533 Dca36557 Dca36561 Dca36562 Dca36566 Dca36567 Dca36569 Dca36589 Dca36596 Dca36597 Dca36601 Dca36607 Dca3661 Dca36612 Dca36617 Dca36642 Dca36659 Dca36675
Dca36693 Dca36698 Dca36701 Dca36703 Dca36710 Dca36711 Dca36741 Dca36743 Dca36745 Dca36778 Dca36785 Dca36791 Dca36794 Dca36801 Dca36806 Dca36831 Dca36832 Dca36856 Dca36859 Dca36863 Dca36874 Dca36881 Dca36905 Dca36909 Dca3691
Dca36917 Dca3692 Dca36924 Dca36927 Dca36936 Dca36947 Dca36952 Dca36966 Dca36982 Dca36999 Dca370 Dca37011 Dca37012 Dca37050 Dca37064 Dca37065 Dca37078 Dca3709 Dca37091 Dca37093 Dca3711 Dca37139 Dca37150 Dca37184 Dca37192
Dca37197 Dca37202 Dca37209 Dca37211 Dca37220 Dca37227 Dca37244 Dca37245 Dca37254 Dca37256 Dca37259 Dca3726 Dca37277 Dca37279 Dca3728 Dca37280 Dca37292 Dca37298 Dca37304 Dca37322 Dca37334 Dca37348 Dca37352 Dca3736 Dca37378
Dca374 Dca37400 Dca37417 Dca37419 Dca37427 Dca37444 Dca3746 Dca37467 Dca37501 Dca37504 Dca37505 Dca37507 Dca37514 Dca37530 Dca37538 Dca37540 Dca37541 Dca37555 Dca37566 Dca37568 Dca37574 Dca37585 Dca37600 Dca37602 Dca37603
Dca37622 Dca37629 Dca37633 Dca37653 Dca37656 Dca37657 Dca37659 Dca37662 Dca37687 Dca377 Dca37705 Dca37720 Dca37726 Dca37742 Dca37752 Dca37767 Dca37771 Dca3778 Dca37793 Dca37799 Dca37806 Dca37819 Dca37824 Dca37864 Dca37872
Dca37882 Dca37884 Dca37889 Dca37890 Dca37892 Dca37897 Dca379 Dca37907 Dca37909 Dca3791 Dca37914 Dca37918 Dca37919 Dca3792 Dca37921 Dca37926 Dca37930 Dca37941 Dca37947 Dca37948 Dca37951 Dca37968 Dca37969 Dca37980 Dca37995
